A KEGG organism pathway
Organism: Rhododendron vialii (Eukaryotes > Plants > Eudicots > Heath family)
Genes are placed on KEGG's reference pathway by orthology. The organism may not use every step.

## Genes
  131298044: 5-formyltetrahydrofolate cyclo-ligase, mitochondrial [K01934; EC 6.3.3.2]
  131308303: 5-formyltetrahydrofolate cyclo-ligase-like protein COG0212 isoform X1 [K01934; EC 6.3.3.2]
  131300158: ABC transporter G family member 23 [K05681]
  131300557: ABC transporter G family member 7 isoform X1 [K05681]
  131301539: ABC transporter G family member 21-like [K05681]
  131301553: ABC transporter G family member 21-like [K05681]
  131302344: ABC transporter G family member 1-like [K05681]
  131302346: ABC transporter G family member 1-like [K05681]
  131302352: ABC transporter G family member 1-like [K05681]
  131302353: ABC transporter G family member 1-like [K05681]
  131303906: ABC transporter G family member 5 [K05681]
  131308564: ABC transporter G family member 14 isoform X1 [K05681]
  131308909: ABC transporter G family member 1-like [K05681]
  131308910: ABC transporter G family member 1-like isoform X1 [K05681]
  131308912: ABC transporter G family member 1-like [K05681]
  131314553: ABC transporter G family member 15-like [K05681]
  131314554: ABC transporter G family member 15-like isoform X1 [K05681]
  131318536: ABC transporter G family member 22-like isoform X1 [K05681]
  131318759: ABC transporter G family member 6-like [K05681]
  131319683: ABC transporter G family member 8 [K05681]
  131322707: ABC transporter G family member 26 [K05681]
  131323279: ABC transporter G family member 20-like [K05681]
  131323390: ABC transporter G family member 10 [K05681]
  131328778: ABC transporter G family member 25 isoform X1 [K05681]
  131329246: ABC transporter G family member 9 [K05681]
  131330132: ABC transporter G family member 10-like [K05681]
  131331924: ABC transporter G family member 14-like [K05681]
  131335986: ABC transporter G family member 11 [K05681]
  131300142: folylpolyglutamate synthase-like isoform X1 [K01930; EC 6.3.2.17]
  131322268: folylpolyglutamate synthase isoform X1 [K01930; EC 6.3.2.17]
  131306733: serine hydroxymethyltransferase 3, chloroplastic-like [K00600; EC 2.1.2.1]
  131308780: serine hydroxymethyltransferase 7-like [K00600; EC 2.1.2.1]
  131316115: serine hydroxymethyltransferase 4 [K00600; EC 2.1.2.1]
  131326301: serine hydroxymethyltransferase 7-like [K00600; EC 2.1.2.1]
  131331908: serine hydroxymethyltransferase 3, chloroplastic-like [K00600; EC 2.1.2.1]
  131331991: serine hydroxymethyltransferase, mitochondrial-like [K00600; EC 2.1.2.1]
  131335636: serine hydroxymethyltransferase, mitochondrial [K00600; EC 2.1.2.1]
  131310794: homocysteine S-methyltransferase 1 [K00547; EC 2.1.1.10]
  131315884: homocysteine S-methyltransferase 2-like [K00547; EC 2.1.1.10]
  131333777: homocysteine S-methyltransferase 2 [K00547; EC 2.1.1.10]

This pathway is Folate transport and metabolism - Rhododendron vialii.
KEGG pathway rvl04981
Class: Organismal Systems > Digestive system
